Thymidylate biosynthesis in Psychroserpens ponticola MSW6

Genome GCF_023556315.2 (Bacteroidota); 2 of 7 orthologous groups present.

- Dut, dUTP pyrophosphatase (dUTPase) (COG0756; EC 3.6.1.23): MUN68_RS16305 (WP_249992953.1, 144 aa)
- ThyA, Thymidylate synthase (COG0207; EC 2.1.1.45): MUN68_RS01150 (WP_249995150.1, 274 aa)
Not found in this genome: NrdD (COG1328), Dcd (COG0717), Dut2 (COG4508), ThyX (COG1351), Tmk (COG0125)
